Transport, Outer Membrane in Halomonas korlensis CGMCC 1 6981
Subsystem of EMBL GEMs Halomonas korlensis CGMCC 1 6981, a genome-scale metabolic model of Halomonas korlensis CGMCC 1 6981. It holds 35 reactions and 13 genes.
The model file names no subsystems; reactions are grouped by the subsystem or pathway that their identifiers have in BiGG, VMH, KEGG or MetaCyc, so a group may be only a fragment of its pathway.

reaction | equation | compartment | EC | gene rule | PMID
3-methylbutanoic acid transport via diffusion (extracellular to periplasm) | 3-Methylbutanoic acid [extracellular space] <-> 3-Methylbutanoic acid [periplasm] | several | - | WP_089791945.1 or WP_089793757.1 | -
4-hydroxybenzaldehyde transport via diffusion (extracellular to periplasm) | 4-Hydroxybenzaldehyde [extracellular space] <-> 4-Hydroxybenzaldehyde [periplasm] | several | - | WP_089791945.1 or WP_089793757.1 | -
Arsenate transporter (extracellular to periplasm) | Arsenate [extracellular space] <-> Arsenate [periplasm] | several | - | WP_089791945.1 or WP_089793757.1 | -
Butanol transport via diffusion (extracellular to periplasm) | Butanol [extracellular space] <-> Butanol [periplasm] | several | - | WP_089791945.1 or WP_089793757.1 | -
Benzyl alcohol transport via diffusion (extraorganism to periplasm) | Benzyl alcohol [periplasm] <-> Benzyl alcohol [extracellular space] | several | - | WP_089791945.1 or WP_089793757.1 | -
CHOLS LPAREN ex RPAREN | Choline sulfate [extracellular space] <-> Choline sulfate [periplasm] | several | - | WP_089797317.1 | -
Chloramphenicol transport via TolC system | Chloramphenicol [periplasm] + H+ [periplasm] -> H+ [cytosol] + Chloramphenicol [extracellular space] | several | - | WP_089792877.1 and WP_089792879.1 and WP_089792881.1 | -
Conyferyl alcohol transport via diffusion  extracellular to periplasm | Coniferol [extracellular space] <-> Coniferol [periplasm] | several | - | - | -
Cromate transport via diffusion (extracellular to periplasm) | Chromate [extracellular space] <-> Chromate [periplasm] | several | - | WP_089791945.1 or WP_089793757.1 | -
Fatty acid (dodecanoate) transport via facilitated irreversible diffusion (extracellular to periplasm) | Dodecanoate (n-C12:0) [extracellular space] -> Dodecanoate (n-C12:0) [periplasm] | several | - | WP_089794807.1 | -
Doxorubicin transport via TolC system | Doxorubicin [periplasm] + H+ [periplasm] -> H+ [cytosol] + Doxorubicin [extracellular space] | several | - | WP_089792877.1 and WP_089792879.1 and WP_089792881.1 | -
Fe-enterobactin transport via ton system (extracellular) | Fe-enterobactin [extracellular space] + H+ [periplasm] -> H+ [cytosol] + Fe-enterobactin [periplasm] | several | - | - | -
Ferroxamine transport via ton system (extracellular) | Ferroxamine [extracellular space] + H+ [periplasm] -> H+ [cytosol] + Ferroxamine [periplasm] | several | - | - | -
Ferrioxamine E fe transport via diffusion extracellular to periplasm | Ferrioxamine-E-fe [extracellular space] <-> Ferrioxamine-E-fe [periplasm] | several | - | - | -
Fusidic acid transport via TolC system | Fusidic acid [periplasm] + H+ [periplasm] -> H+ [cytosol] + Fusidic acid [extracellular space] | several | - | WP_089792877.1 and WP_089792879.1 and WP_089792881.1 | -
Guanine transport via diffusion (extracellular to periplasm) | Guanine [extracellular space] <-> Guanine [periplasm] | several | - | WP_089791945.1 or WP_089793757.1 | -
Hexadecanoate transport via facilitated irreversible diffusion (extracellular to periplasm) | Hexadecanoate (n-C16:0) [extracellular space] -> Hexadecanoate (n-C16:0) [periplasm] | several | - | WP_089794807.1 | -
Hexadecenoate transport via facilitated irreversible diffusion (extracellular to periplasm) | Hexadecenoate (n-C16:1) [extracellular space] -> Hexadecenoate (n-C16:1) [periplasm] | several | - | WP_089794807.1 | -
4-hydroxyphenylacetate transport via diffusion (extracellular to periplasm) | 4-Hydroxyphenylacetate [extracellular space] <-> 4-Hydroxyphenylacetate [periplasm] | several | - | WP_089793054.1 or WP_089795094.1 | -
Isobutyrate transport via diffusion (extracellular to periplasm) | Isobutyrate [extracellular space] <-> Isobutyrate [periplasm] | several | - | WP_089791945.1 or WP_089793757.1 | -
KDO(2)-lipid IV A transport via vector (periplasm to extracellular) | KDO(2)-lipid IV(A) [periplasm] -> KDO(2)-lipid IV(A) [extracellular space] | several | - | - | -
Minocycline transport via TolC system | H+ [periplasm] + Minocycline [periplasm] -> H+ [cytosol] + Minocycline [extracellular space] | several | - | WP_089792877.1 and WP_089792879.1 and WP_089792881.1 | -
Octadecanoate transport via facilitated irreversible diffusion (extracellular to periplasm) | Octadecanoate (n-C18:0) [extracellular space] -> Octadecanoate (n-C18:0) [periplasm] | several | - | WP_089794807.1 | -
Octadecenoate (n-C18:1) transport via facilitated irreversible diffusion (extracellular to periplasm) | Octadecenoate (n-C18:1) [extracellular space] -> Octadecenoate (n-C18:1) [periplasm] | several | - | WP_089794807.1 | -
Oxalate:Formate antiporter (extracellular to periplasm) | Oxalate [extracellular space] <-> Oxalate [periplasm] | several | - | WP_089791945.1 or WP_089793757.1 | -
Salmochelin S4 Fe III transport via ton system extracellular | H+ [periplasm] + Salmochelin-S4-Fe-III [extracellular space] -> H+ [cytosol] + Salmochelin-S4-Fe-III [periplasm] | several | - | WP_089791838.1 and WP_089791840.1 and WP_089795245.1 and WP_089797347.1 | -
Toluene  outer membrane porin transport | Toluene [extracellular space] <-> Toluene [periplasm] | several | - | WP_089791945.1 or WP_089793757.1 | -
Tetradecanoate transport via facilitated irreversible diffusion (extracellular to periplasm) | Tetradecanoate (n-C14:0) [extracellular space] -> Tetradecanoate (n-C14:0) [periplasm] | several | - | WP_089794807.1 | -
Tetradecenoate transport via facilitated irreversible diffusion (extracellular to periplasm) | Tetradecenoate (n-C14:1) [extracellular space] -> Tetradecenoate (n-C14:1) [periplasm] | several | - | WP_089794807.1 | -
Tetracycline transport via TolC system | H+ [periplasm] + Tetracycline [periplasm] -> H+ [cytosol] + Tetracycline [extracellular space] | several | - | WP_089792877.1 and WP_089792879.1 and WP_089792881.1 | -
Vanillin transport via diffusion  extracellular to periplasm | Vanillin [extracellular space] <-> Vanillin [periplasm] | several | - | - | -
Novobiocin transport via diffusion (extracellular to periplasm) | Novobiocin [extracellular space] <-> Novobiocin [periplasm] | several | - | none (spontaneous) | -
Novobiocin transport via TolC system | H+ [periplasm] + Novobiocin [periplasm] -> H+ [cytosol] + Novobiocin [extracellular space] | several | - | WP_089792877.1 and WP_089792879.1 and WP_089792881.1 | -
Rifampin transport via diffusion (extracellular to periplasm) | Rifampin [extracellular space] <-> Rifampin [periplasm] | several | - | none (spontaneous) | -
Rifampin transport via TolC system | H+ [periplasm] + Rifampin [periplasm] -> H+ [cytosol] + Rifampin [extracellular space] | several | - | WP_089792877.1 and WP_089792879.1 and WP_089792881.1 | -